MapMan bin: Protein homeostasis > autophagy > phagophore expansion > ATG8-binding cargo receptor activities > cargo receptor protein (PUX7/8/9/13)
Species: Marchantia polymorpha
Database: MapMan bin assignment (MapMan store resource 538)
Identifier: 19.3.3.1.4
Parent bin: Protein homeostasis > autophagy > phagophore expansion > ATG8-binding cargo receptor activities

Genes assigned to this bin (2):
- mapoly0001s0364
- mapoly0009s0063
